Clusters of the STRING functional association network
Organism: Xenorhabdus nematophila ATCC 19061
Each line gives the genes, then the name.

XNC1_RS08350, XNC1_RS20710, XNC1_RS14085, XNC1_RS14095, XNC1_RS14110, XNC1_RS14125, XNC1_RS14145, XNC1_RS14175, XNC1_RS14180, XNC1_RS14185, XNC1_RS14190, XNC1_RS14200, XNC1_RS14205, XNC1_RS14210, XNC1_RS14215, XNC1_RS14220, XNC1_RS14225, XNC1_RS21695, XNC1_RS14230, XNC1_RS14235, XNC1_RS14240, XNC1_3391, XNC1_RS14245, XNC1_RS14250, XNC1_RS14255, XNC1_RS14260, XNC1_RS14265, XNC1_RS14270, XNC1_RS14275, XNC1_RS14280, sfsB-3, XNC1_RS14385, sfsB-4, sfsB-5, sfsB-6, XNC1_RS15190, XNC1_RS16760, sfsB-7 -> Mixed, incl. Ner, winged helix-turn-helix DNA-binding domain, and Entry into host
XNC1_RS08350, XNC1_RS14095, XNC1_RS14110, XNC1_RS14125, XNC1_RS14145, XNC1_RS14175, XNC1_RS14180, XNC1_RS14185, XNC1_RS14190, XNC1_RS14200, XNC1_RS14205, XNC1_RS14210, XNC1_RS14215, XNC1_RS14220, XNC1_RS14225, XNC1_RS21695, XNC1_RS14230, XNC1_RS14235, XNC1_RS14240, XNC1_3391, XNC1_RS14245, XNC1_RS14250, XNC1_RS14255, XNC1_RS14260, XNC1_RS14265, XNC1_RS14270, XNC1_RS14275, XNC1_RS14280, sfsB-3, XNC1_RS14385, sfsB-4, sfsB-6, XNC1_RS15190 -> Mixed, incl. Ner, winged helix-turn-helix DNA-binding domain, and Entry into host
XNC1_RS14200, XNC1_RS14205, XNC1_RS14210, XNC1_RS14215, XNC1_RS14220, XNC1_RS14225, XNC1_RS21695, XNC1_RS14230, XNC1_RS14235, XNC1_RS14240, XNC1_3391, XNC1_RS14245, XNC1_RS14250, XNC1_RS14255, XNC1_RS14260, XNC1_RS14265, XNC1_RS14270, XNC1_RS14275, XNC1_RS14280 -> Mostly uncharacterized, incl. Entry into host, and Phage virion morphogensis protein
XNC1_RS14205, XNC1_RS14210, XNC1_RS14220, XNC1_RS14230, XNC1_RS14250, XNC1_RS14255, XNC1_RS14260, XNC1_RS14265, XNC1_RS14270, XNC1_RS14275 -> Mixed, incl. Baseplate J-like protein, and Phage tail sheath C-terminal domain
XNC1_RS14250, XNC1_RS14255, XNC1_RS14260, XNC1_RS14265, XNC1_RS14270 -> Mixed, incl. Baseplate J-like protein, and Phage baseplate assembly protein V/Gp45
XNC1_RS14235, XNC1_RS14240, XNC1_3391, XNC1_RS14245, XNC1_RS14280 -> Mixed, incl. Bacteriophage tail protein Gp41, putative, and Adhesion of symbiont to host
dnaA, recF, gyrB, mutM, rep, uvrD, recQ, mutL, deaD, XNC1_RS02310, sbcC, sbcD, recR, XNC1_RS03990, yacG, dinB, recA, uvrB, dinG, sulA, XNC1_RS07470, aspS, XNC1_RS09060, ruvC, ruvA, ruvB, yoaA, nth, xthA, uvrC, hda, mfd, nfo, gyrA, yejH, ligA, recN, ung, ybcJ, radA, mutS, uvrA, lexA, xni, XNC1_RS17170, parC, parE, polA, ligB -> DNA damage, and ATP-dependent activity, acting on DNA
XNC1_RS08350, XNC1_RS14095, XNC1_RS14110, XNC1_RS14125, XNC1_RS14145, XNC1_RS14175, XNC1_RS14180, XNC1_RS14185, XNC1_RS14190, XNC1_RS15190 -> Mixed, incl. Ner, winged helix-turn-helix DNA-binding domain, and Bacteriophage Mu, Gp27
XNC1_RS14145, XNC1_RS14175, XNC1_RS14180, XNC1_RS14185, XNC1_RS14190 -> Mixed, incl. Bacteriophage Mu, Gp27, and Lysozyme-like domain superfamily
mutM, rep, uvrD, recQ, mutL, deaD, XNC1_RS02310, sbcC, sbcD, dinB, recA, uvrB, dinG, sulA, XNC1_RS07470, yoaA, uvrC, mfd, yejH, ligA, recN, radA, mutS, uvrA, lexA, xni, XNC1_RS17170, polA, ligB -> DNA damage, and Helicase
mutM, recQ, mutL, deaD, XNC1_RS02310, sbcC, sbcD, dinB, recA, dinG, sulA, yoaA, yejH, recN, mutS, lexA, xni, XNC1_RS17170, polA -> Mixed, incl. DNA damage sensor activity, and Helicase superfamily c-terminal domain
XNC1_RS14120, XNC1_RS23340, XNC1_RS14130, XNC1_RS14135, XNC1_RS14140, XNC1_RS14150, XNC1_RS14155, XNC1_RS22380, XNC1_RS24980, XNC1_RS14170 -> Mixed, incl. Zinc finger, DksA/TraR C4-type, and Homeobox-like domain superfamily
mutM, mutL, sbcC, sbcD, dinG, yoaA, yejH, mutS, xni, polA -> Mixed, incl. DNA repair complex, and 5-3 exonuclease
XNC1_RS14150, XNC1_RS14155, XNC1_RS22380, XNC1_RS24980, XNC1_RS14170 -> Mixed, incl. Zinc finger, DksA/TraR C4-type
XNC1_RS14120, XNC1_RS23340, XNC1_RS14130, XNC1_RS14135, XNC1_RS14140 -> Mixed, incl. Homeobox-like domain superfamily
mutM, mutL, mutS, xni, polA -> 5-3 exonuclease, and Mismatched DNA binding
XNC1_RS03500, sfsB-2, XNC1_0828, XNC1_RS03510, XNC1_RS23970 -> Mixed, incl. Phage integrase, N-terminal SAM-like domain, and Ner, winged helix-turn-helix DNA-binding domain
XNC1_RS00895, XNC1_0207, tnpA, XNC1_1012, XNC1_RS05075, XNC1_RS08380, tnpB, tnpC, XNC1_RS10800, XNC1_RS23650, XNC1_RS24625, XNC1_RS24630, XNC1_2927, XNC1_RS13030, ybcL, XNC1_3119, XNC1_RS13100, XNC1_RS13105, XNC1_RS13120, XNC1_RS13125, XNC1_RS13130, XNC1_RS14325, XNC1_RS14390, XNC1_RS14395, XNC1_RS14400, XNC1_RS14410, XNC1_RS14415, XNC1_RS14420, XNC1_RS14425, XNC1_RS14445, XNC1_RS14450, XNC1_RS14455, XNC1_RS16715, XNC1_RS16720, XNC1_RS16725, XNC1_RS16730, XNC1_RS16735, XNC1_RS16740, XNC1_RS16750, XNC1_RS16755, XNC1_RS17365, XNC1_RS17370, XNC1_RS17375, XNC1_RS17380, XNC1_RS17385, XNC1_RS17390, XNC1_RS17395, XNC1_RS17400, XNC1_RS17405, XNC1_RS17435, XNC1_RS22450, XNC1_RS23365, XNC1_RS23370, XNC1_RS21980 -> Mostly uncharacterized, incl. Transposase, and Transposase IS66, Orf2
XNC1_RS00895, XNC1_0207, XNC1_RS05075, XNC1_RS08380, XNC1_RS10800, XNC1_RS23650, XNC1_RS24625, XNC1_RS24630, XNC1_RS14390, XNC1_RS14395, XNC1_RS14400, XNC1_RS14410, XNC1_RS14415, XNC1_RS14420, XNC1_RS14425, XNC1_RS14445, XNC1_RS14450, XNC1_RS14455, XNC1_RS16715, XNC1_RS16720, XNC1_RS16725, XNC1_RS16730, XNC1_RS16735, XNC1_RS16740, XNC1_RS16750, XNC1_RS16755, XNC1_RS17365, XNC1_RS17370, XNC1_RS17375, XNC1_RS17380, XNC1_RS17385, XNC1_RS17390, XNC1_RS17395, XNC1_RS17400, XNC1_RS17405, XNC1_RS17435, XNC1_RS22450, XNC1_RS23365, XNC1_RS23370 -> Mostly uncharacterized, incl. D5 N terminal like, and Phage capsid
XNC1_RS05075, XNC1_RS08380, XNC1_RS10800, XNC1_RS23650, XNC1_RS24625, XNC1_RS24630, XNC1_RS14390, XNC1_RS14395, XNC1_RS14400, XNC1_RS14410, XNC1_RS14415, XNC1_RS14420, XNC1_RS14425, XNC1_RS14445, XNC1_RS14450, XNC1_RS14455, XNC1_RS16715, XNC1_RS16720, XNC1_RS16725, XNC1_RS16730, XNC1_RS16735, XNC1_RS16740, XNC1_RS16750, XNC1_RS16755, XNC1_RS17365, XNC1_RS17370, XNC1_RS17375, XNC1_RS17380, XNC1_RS17385, XNC1_RS17390, XNC1_RS17395, XNC1_RS17400, XNC1_RS17405 -> Mostly uncharacterized, incl. Phage capsid, and HNH endonuclease
XNC1_RS08380, XNC1_RS14390, XNC1_RS14395, XNC1_RS14400, XNC1_RS14410, XNC1_RS14415, XNC1_RS14420, XNC1_RS14425, XNC1_RS14445, XNC1_RS14450, XNC1_RS14455, XNC1_RS16715, XNC1_RS16720, XNC1_RS16725, XNC1_RS16730, XNC1_RS16740, XNC1_RS16750, XNC1_RS16755, XNC1_RS17365, XNC1_RS17370, XNC1_RS17375, XNC1_RS17380, XNC1_RS17385, XNC1_RS17390, XNC1_RS17395, XNC1_RS17400, XNC1_RS17405 -> Mixed, incl. Phage capsid, and HNH endonuclease
XNC1_RS14390, XNC1_RS14395, XNC1_RS14400, XNC1_RS14410, XNC1_RS14415, XNC1_RS14420, XNC1_RS14425, XNC1_RS16715, XNC1_RS16720, XNC1_RS16725, XNC1_RS16730, XNC1_RS16740, XNC1_RS16750, XNC1_RS16755, XNC1_RS17370, XNC1_RS17375, XNC1_RS17380, XNC1_RS17385, XNC1_RS17390, XNC1_RS17395, XNC1_RS17400, XNC1_RS17405 -> Mixed, incl. Phage capsid, and HNH endonuclease
XNC1_RS14390, XNC1_RS14395, XNC1_RS14400, XNC1_RS14410, XNC1_RS14415, XNC1_RS14420, XNC1_RS14425, XNC1_RS16715, XNC1_RS16720, XNC1_RS16725, XNC1_RS16730, XNC1_RS16740, XNC1_RS16750, XNC1_RS16755 -> Mixed, incl. Phage capsid, and HNH endonuclease
XNC1_RS16715, XNC1_RS16720, XNC1_RS16725, XNC1_RS16730, XNC1_RS16740 -> Mixed, incl. Phage capsid, and HNH endonuclease
XNC1_RS14400, XNC1_RS14410, XNC1_RS14415, XNC1_RS14420, XNC1_RS14425 -> Mixed, incl. Phage capsid, and HNH endonuclease
XNC1_RS17380, XNC1_RS17390, XNC1_RS17395, XNC1_RS17400, XNC1_RS17405 -> Mixed, incl. Phage capsid, and HNH endonuclease
tnpA, XNC1_1012, tnpB, tnpC, XNC1_2927, XNC1_RS13100, XNC1_RS13105, XNC1_RS13120, XNC1_RS13125, XNC1_RS13130, XNC1_RS14325, XNC1_RS21980 -> Mixed, incl. Transposase IS66, Orf2, and Transposase
tnpA, XNC1_1012, XNC1_RS13100, XNC1_RS13105, tnpB, XNC1_RS13120, XNC1_RS13125, XNC1_RS13130, XNC1_RS14325, XNC1_RS21980 -> Mixed, incl. Transposase, and Transposase IS66, Orf2
tnpA, XNC1_1012, XNC1_RS13100, XNC1_RS14325, XNC1_RS21980 -> Mixed, incl. Transposase, and Peptidase S24/S26A/S26B/S26C
XNC1_RS13105, tnpB, tnpA, XNC1_RS13120, XNC1_RS13125 -> Mixed, incl. Transposase IS66, Orf2, and DDE transposase sub-family
tnpA, tnpB, tnpC -> IS66 C-terminal element, and Transposase IS66, Orf2
XNC1_RS00815, XNC1_RS00820, XNC1_RS00825, XNC1_RS00830, XNC1_RS00835, XNC1_RS00850, XNC1_RS00855, XNC1_RS00860, XNC1_RS24770, XNC1_1968, XNC1_RS10815, intB, int, alpA, Alpha, XNC1_RS14460, intB-2, XNC1_RS14470, XNC1_RS14480, XNC1_3951, XNC1_RS16670, XNC1_RS16675, XNC1_RS16680, XNC1_RS16685, XNC1_RS16690, XNC1_RS25185, XNC1_RS16700, XNC1_3959, XNC1_RS16705, XNC1_RS17450, XNC1_RS17455, XNC1_RS17990, intB-3 -> Mixed, incl. Integrase, DNA-binding domain, and DNA-binding transcriptional activator AlpA
XNC1_RS00820, XNC1_1968, XNC1_RS10815, intB, int, alpA, Alpha, XNC1_RS14460, intB-2, XNC1_RS14470, XNC1_RS14480, XNC1_3951, XNC1_RS16670, XNC1_RS16675, XNC1_RS16680, XNC1_RS16685, XNC1_RS16690, XNC1_RS25185, XNC1_RS16700, XNC1_3959, XNC1_RS16705, XNC1_RS17450, XNC1_RS17455, XNC1_RS17990, intB-3 -> Mixed, incl. Integrase, DNA-binding domain, and DNA-binding transcriptional activator AlpA
XNC1_RS00820, XNC1_1968, XNC1_RS10815, intB, int, alpA, Alpha, XNC1_RS14460, intB-2, XNC1_RS14470, XNC1_RS14480, XNC1_RS16705, XNC1_RS17990, intB-3 -> Integrase, DNA-binding domain, and DNA-binding transcriptional activator AlpA
XNC1_RS00820, XNC1_1968, XNC1_RS10815, intB, XNC1_RS16705, XNC1_RS17990, intB-3 -> Integrase, DNA-binding domain, and DNA-binding transcriptional activator AlpA
XNC1_RS16685, XNC1_RS16690, XNC1_RS25185, XNC1_RS16700, XNC1_3959 -> Mixed, incl. FdhE-like superfamily, and Prophage CP4-57 regulatory protein (AlpA)
XNC1_RS00830, XNC1_RS00835, XNC1_RS00850, XNC1_RS00855, XNC1_RS00860 -> Mixed, incl. Helix-turn-helix domain, group 17, and Domain of unknown function DUF927
dinB, recA, sulA, recN, lexA, XNC1_RS17170 -> SOS response, and RecF/RecN/SMC, N-terminal
istB, istA, XNC1_RS23735, XNC1_RS08480, XNC1_RS08485, tnpB, tnpC -> Mixed, incl. Primosome complex, and Fibronectin type 3 domain
istB, istA, tnpB, tnpC -> Mixed, incl. Primosome complex, and Transposase TnpC, homeodomain
